Fatty acid beta-oxidation in Lishizhenia tianjinensis

Class: Lipid metabolism. Proteins placed by automatic annotation (unreviewed entries).

Member: 3-hydroxyacyl-CoA dehydrogenase (EC 1.1.1.35). Genes: SAMN05216474_2977 (A0A1I7BPR2)
  a (3S)-3-hydroxyacyl-CoA + NAD(+) = a 3-oxoacyl-CoA + NADH + H(+) [RHEA:22432]
